Organism: Triticum aestivum
Source: MapMan bin assignment (PLAZA 5.0)

Genes assigned to this bin (3):
- LOC123127304 (protein CLP1 homolog)
- LOC123136977 (protein CLP1 homolog)
- LOC123144382 (protein CLP1 homolog)

MapMan bin: RNA processing > RNA 3'-end processing > mRNA polyadenylation > Cleavage Factor II (CF-IIm) complex > component Clp1
Identifier: 16.3.1.5.1
Parent bin: RNA processing > RNA 3'-end processing > mRNA polyadenylation > Cleavage Factor II (CF-IIm) complex
